A KEGG organism pathway
Organism: Shigella boydii CDC 3083-94 (serotype 18) (Prokaryotes > Bacteria > Enterobacteria > Shigella)
Projected from a reference pathway through KEGG orthologs, so not all of it need apply to this organism.

Reactions:
1-Hydroxymethylnaphthalene => 1-Naphthaldehyde. 1-Hydroxymethylnaphthalene + NAD+ <=> 1-Naphthaldehyde + NADH + H+ (R06917, EC 1.1.1.1). Catalysed by S-(hydroxymethyl)glutathione dehydrogenase / alcohol dehydrogenase: adhC (SbBS512_E0271); acetaldehyde dehydrogenase / alcohol dehydrogenase: adhE (SbBS512_E1406); alcohol dehydrogenase: adhB (SbBS512_E4004).
(2-Naphthyl)methanol => 2-Naphthaldehyde. (2-Naphthyl)methanol + NAD+ <=> 2-Naphthaldehyde + NADH + H+ (R06927, EC 1.1.1.1). Catalysed by S-(hydroxymethyl)glutathione dehydrogenase / alcohol dehydrogenase: adhC; acetaldehyde dehydrogenase / alcohol dehydrogenase: adhE; alcohol dehydrogenase: adhB.

Name of this pathway: Naphthalene degradation - Shigella boydii CDC 3083-94 (serotype 18)
KEGG pathway sbc00626
Class: Metabolism > Xenobiotics biodegradation and metabolism
